# Mismatch repair - Teichococcus cervicalis
KEGG pathway rcv03430
Organism: Teichococcus cervicalis (Prokaryotes > Bacteria > Alphaproteobacteria > Roseomonas)
Derived from the reference map by orthology, which does not show that the pathway is active here.
Class: Genetic Information Processing > Replication and repair

[Genes]
* mutS (PFY06_00060): DNA mismatch repair protein MutS [K03555]
* mutL (PFY06_03455): DNA mismatch repair endonuclease MutL [K03572]
* PFY06_06445: UvrD-helicase domain-containing protein [K03657; EC 5.6.2.4]
* xseA (PFY06_05625): exodeoxyribonuclease VII large subunit [K03601; EC 3.1.11.6]
* PFY06_01925: exodeoxyribonuclease VII small subunit [K03602; EC 3.1.11.6]
* recJ (PFY06_07330): single-stranded-DNA-specific exonuclease RecJ [K07462; EC 3.1.-.-]
* ssb (PFY06_10215): single-stranded DNA-binding protein [K03111]
* dnaE (PFY06_12470): DNA polymerase III subunit alpha [K02337; EC 2.7.7.7]
* dnaN (PFY06_03010): DNA polymerase III subunit beta [K02338; EC 2.7.7.7]
* PFY06_01420: DNA polymerase III subunit gamma/tau [K02343; EC 2.7.7.7]
* PFY06_09745: DNA polymerase III subunit delta' [K02341; EC 2.7.7.7]
* PFY06_19140: 3'-5' exonuclease [K02342; EC 2.7.7.7]
* dnaQ (PFY06_12325): DNA polymerase III subunit epsilon [K02342; EC 2.7.7.7]
* PFY06_03395: DNA polymerase III subunit chi [K02339; EC 2.7.7.7]
* ligA (PFY06_06465): NAD-dependent DNA ligase LigA [K01972; EC 6.5.1.2]
